DTTP biosynthesis in Aquabacterium commune

Class: Pyrimidine metabolism. Proteins placed by automatic annotation (unreviewed entries).

Member: thymidylate synthase (EC 2.1.1.45). Genes: thyA (EV672_10614, A0A4R6R7T3)
  dUMP + (6R)-5,10-methylene-5,6,7,8-tetrahydrofolate = 7,8-dihydrofolate + dTMP [RHEA:12104]
